A KEGG organism pathway
Organism: Colobus angolensis palliatus (Angola colobus) (Eukaryotes > Animals > Mammals > Primates)
Projected from a reference pathway through KEGG orthologs, so not all of it need apply to this organism.

[Interactions and regulation (reference wiring, genes placed by orthology)]
  [Protein]-N(epsilon)-(carboxymethyl)lysine/[Protein]-N(epsilon)-(carboxyethyl)lysine/[Protein]-pyrraline activates OLR1 and AGER.
  AGER indirectly activates Hydrogen peroxide/Superoxide.
  AGER indirectly activates the complex of RAC1/105514391 [RAC1] + NOX1/CYBB + 105501882 [CYBA] + NCF1 + NCF2 + NCF4.
  The complex of RAC1/105514391 [RAC1] + NOX1/CYBB + 105501882 [CYBA] + NCF1 + NCF2 + NCF4 activates Hydrogen peroxide/Superoxide.
  Hydrogen peroxide/Superoxide indirectly activates SRC.
  SRC activates RAC1/105514391 [RAC1], CDC42 and HRAS group (HRAS, KRAS, NRAS, 105504520 [NRAS]).
  SRC indirectly activates JAK2.
  JAK2 activates STAT3 by phosphorylation.
  HRAS group activates MAPK3/MAPK1 and MAPK11 group (MAPK11, MAPK12, MAPK14, MAPK13).
  MAPK11 group indirectly activates NFKB1/RELA.
  NFKB1/RELA represses expression of NOS3 and BCL2.
  NFKB1/RELA activates SELE, SELP, ICAM1, VCAM1, CCL2, CXCL8, MMP1/MMP3/MMP9, FAS, IL1B, IL6 and TNF.
  MAPK3/MAPK1 indirectly activates NFKB1/RELA.
  CDC42 activates MAP2K4/MAP2K7 and MAP2K3/MAP2K6.
  MAP2K3/MAP2K6 activates MAPK11 group by phosphorylation.
  MAP2K4/MAP2K7 activates MAPK8/MAPK10/MAPK9 by phosphorylation.
  MAPK8/MAPK10/MAPK9 activates FOS/JUN by phosphorylation.
  FOS/JUN induces expression of CCL2, ICAM1 and CXCL8.
  RAC1/105514391 [RAC1] activates MAP2K4/MAP2K7 and MAP2K3/MAP2K6.
  OLR1 activates ROCK2.
  OLR1 binds ARHGEF1.
  OLR1 indirectly activates MAPK8/MAPK10/MAPK9, PRKCA and the complex of RAC1/105514391 [RAC1] + NOX1/CYBB + 105501882 [CYBA] + NCF1 + NCF2 + NCF4.
  ARHGEF1 activates MMP1 and RHOC/RHOA.
  MMP1 activates RHOC/RHOA.
  RHOC/RHOA activates ROCK2.
  ROCK2 inhibits NOS3 by phosphorylation.
  PRKCA indirectly activates POU2F3/POU2F1/POU2F2.
  POU2F3/POU2F1/POU2F2 induces expression of OLR1, CD40 and CD40LG.
  POU2F3/POU2F1/POU2F2 represses expression of CYP1A1 group (CYP1A1, CYP2B6, CYP2C19B, CYP2C19A, CYP2J2, 105504518 [CYP2C8], 105527573 [CYP2C8], 105504517 [CYP2C9]).
  MAPK8/MAPK10/MAPK9 indirectly inhibits SOD2.
  PIK3CD group (PIK3CD, PIK3CB, PIK3CA, PIK3R2, PIK3R3, PIK3R1) activates Phosphatidylinositol-3,4,5-trisphosphate.
  Phosphatidylinositol-3,4,5-trisphosphate activates AKT1/AKT2/AKT3.
  AKT1/AKT2/AKT3 activates BCL2L1 and BCL2.
  AKT1/AKT2/AKT3 activates NOS3 by phosphorylation.
  AKT1/AKT2/AKT3 inhibits BAX and BAD by phosphorylation.
  HSPD1 group (HSPD1, HSPA8, HSPA1A, HSPA1L, HSPA6, HSPA2, HSPA4, HSP90AA1, HSP90AB1, HSP90B1, 105515285 [HSP90A], 105510280 [HSP90B]) activates 105524473 [TLR2].
  105524473 [TLR2] activates the complex of MYD88 + TIRAP.
  NCF1 indirectly activates Hydrogen peroxide/Superoxide.
  LBP binds CD14.
  CD14 activates TLR4.
  TLR4 activates the complex of MYD88 + TIRAP and 105527368 [TIRP].
  105527368 [TIRP] activates TICAM1.
  TICAM1 activates the complex of TRAF3 + MIB2/MIB1.
  The complex of TRAF3 + MIB2/MIB1 activates TANK.
  TANK activates the complex of TBK1 + IKBKE.
  The complex of TBK1 + IKBKE activates IRF7 and IRF3 by phosphorylation.
  IRF7 induces expression of IFNA8 group (IFNA8, IFNA2, IFNA14, IFNB1, 105503436 [IFNA], 105503440 [IFNA], 105503441 [IFNA], 105503442 [IFNA], 105503445 [IFNA], 105503446 [IFNA], 105503447 [IFNA], 105503449 [IFNA]).
  IRF3 induces expression of IFNA8 group.
  LY96 binds TLR4.
  MYD88 activates the complex of IRAK1 + TRAF6 + IRAK4.
  TRAF6 activates the complex of MAP3K7 + TAB1 + TAB2.
  MAP3K7 activates CHUK/IKBKB/IKBKG, MAP2K3/MAP2K6 and MAP2K4/MAP2K7 by phosphorylation.
  CHUK/IKBKB/IKBKG phosphorylates NFKBIA.
  NFKB1/RELA induces expression of SELE, SELP, ICAM1, VCAM1, CCL2, CXCL8, MMP1/MMP3/MMP9, FAS, IL1B, IL6 and TNF.
  CD36 binds LYN.
  LYN activates PTK2 and VAV2/VAV3/VAV1.
  VAV2/VAV3/VAV1 activates RAC1/105514391 [RAC1].
  RAC1/105514391 [RAC1] activates the complex of NOX1/CYBB + 105501882 [CYBA] + NCF1 + NCF2 + NCF4.
  The complex of PPARG + RXRA/RXRB/RXRG induces expression of CD36 and PPARG.
  TLR4/TLR6/105524473 [TLR2] activates the complex of MYD88 + TIRAP.
  TLR4/TLR6/105524473 [TLR2] indirectly activates MAPK3/MAPK1.
  MAPK3/MAPK1 indirectly activates RAP1A/RAP1B.
  RAP1A/RAP1B activates RAC1/105514391 [RAC1].
  OLR1 indirectly activates the complex of NOX1/CYBB + 105501882 [CYBA] + NCF1 + NCF2 + NCF4.
  105501882 [CYBA] activates Hydrogen peroxide/Superoxide.
  Hydrogen peroxide/Superoxide indirectly activates NFKB1/RELA.
  NFKB1/RELA induces expression of CCL5, CCL3L3/CCL3, IL12A/IL12B, NLRP3, IL18 and OLR1.
  MYD88 activates the complex of IRAK1 + TRAF6 + IRAK4.
  Calcium cation activates CAMK2G group (CAMK2G, CAMK2A, CAMK2B, CAMK2D).
  CAMK2G group indirectly activates Hydrogen peroxide.
  TRAF6 activates the complex of MAP3K7 + TAB1 + TAB2.
  The complex of MAP3K7 + TAB1 + TAB2 activates CHUK/IKBKB/IKBKG by phosphorylation.
  NFKBIA dissociates from NFKB1/RELA.
  HSPA5 inhibits ATF6, EIF2AK3 and ERN1.
  ERN1 activates TRAF2.
  TRAF2 activates MAP3K7, MAP3K5 and XBP1.
  MAP3K5 activates MAPK8/MAPK10/MAPK9 by phosphorylation.
  MAP3K7 indirectly activates NFKB1/RELA.
  EIF2AK3 activates EIF2S1.
  EIF2S1 activates ATF4.
  ATF4 induces expression of DDIT3.
  DDIT3 induces expression of ERO1A.
  ERO1A indirectly activates ITPR1.
  NLRP3 binds PYCARD.
  PYCARD binds CASP5/105500957 [CASP1]/105501187 [CASP1].
  CASP5/105500957 [CASP1]/105501187 [CASP1] activates CASP5/105500957 [CASP1]/105501187 [CASP1].
  CASP5/105500957 [CASP1]/105501187 [CASP1] activates IL1B and IL18.
  TNFSF10 activates TNFRSF10A/TNFRSF10B.
  TNFRSF10A/TNFRSF10B indirectly activates CASP8.
  CASP8 activates BID, CASP6, CASP3 and CASP7.
  VLDLR activates PIK3CD group.
  Phosphatidylinositol-3,4,5-trisphosphate activates PDPK1 and PLCB2 group (PLCB2, PLCB1, PLCB3, PLCB4, PLCG1).
  PLCB2 group activates D-myo-Inositol 1,4,5-trisphosphate.
  PDPK1 activates AKT1/AKT2/AKT3.
  AKT1/AKT2/AKT3 inhibits GSK3B by phosphorylation.
  GSK3B inhibits NFATC1/NFATC2/NFATC3 by phosphorylation.
  Calcium cation binds CALML6 group (CALML6, CALM2, CALML4, CALM1, CALML3, CALML5, CALM3, 105508278 [CALM]).
  CALML6 group activates PPP3CB group (PPP3CB, PPP3CC, PPP3CA, PPP3R2).
  PPP3CB group activates NFATC1/NFATC2/NFATC3 by dephosphorylation.
  TNF activates TNFRSF1A.
  TNFRSF1A indirectly activates CASP8.
  FASLG activates FAS.
  FAS indirectly activates CASP8.
  OLR1 indirectly inhibits BCL2.
  OLR1 indirectly induces expression of BAX.
  BCL2 inhibits BAX.
  105509147 [CYC] group (105509147 [CYC], 105509351 [CYC], 105516629 [CYC], 105521896 [CYC]) activates CASP9.
  105509147 [CYC] group binds APAF1.
  CASP9 activates CASP6, CASP3 and CASP7.

[Genes]
  PIK3CD (105507333): phosphatidylinositol 4,5-bisphosphate 3-kinase catalytic subunit delta isoform [K00922; EC 2.7.1.153]
  PIK3CB (105523405): phosphatidylinositol 4,5-bisphosphate 3-kinase catalytic subunit beta isoform [K00922; EC 2.7.1.153]
  PIK3CA (105523708): phosphatidylinositol 4,5-bisphosphate 3-kinase catalytic subunit alpha isoform [K00922; EC 2.7.1.153]
  PLCG1 (105502491): 1-phosphatidylinositol 4,5-bisphosphate phosphodiesterase gamma-1 isoform X1 [K01116; EC 3.1.4.11]
  CASP5 (105500956): caspase-5 isoform X1 [K01370; EC 3.4.22.36]
  105500957: caspase-1-like [K01370; EC 3.4.22.36]
  105501187: LOW QUALITY PROTEIN: caspase-1-like [K01370; EC 3.4.22.36]
  MMP1 (105500944): interstitial collagenase isoform X1 [K01388; EC 3.4.24.7]
  MMP3 (105500946): stromelysin-1 [K01394; EC 3.4.24.17]
  MMP9 (105502407): matrix metalloproteinase-9 [K01403; EC 3.4.24.35]
  APAF1 (105506411): apoptotic protease-activating factor 1 isoform X1 [K02084]
  BAD (105512212): bcl2-associated agonist of cell death [K02158]
  BAX (105514789): apoptosis regulator BAX isoform X1 [K02159]
  BCL2 (105520028): apoptosis regulator Bcl-2 [K02161]
  CALML6 (105503892): calmodulin-like protein 6 isoform X1 [K02183]
  CALM2 (105507398): calmodulin isoform X1 [K02183]
  105508278: calmodulin-alpha-like [K02183]
  CALML4 (105510515): LOW QUALITY PROTEIN: calmodulin-like protein 4 [K02183]
  CALM1 (105517053): calmodulin isoform X1 [K02183]
  CALML3 (105522538): calmodulin-like protein 3 [K02183]
  CALML5 (105522539): calmodulin-like protein 5 [K02183]
  CALM3 (105526853): calmodulin isoform X1 [K02183]
  CASP3 (105524344): caspase-3 [K02187; EC 3.4.22.56]
  NFKB1 (105512675): nuclear factor NF-kappa-B p105 subunit [K02580]
  PIK3R2 (105500411): phosphatidylinositol 3-kinase regulatory subunit beta [K02649]
  PIK3R3 (105515019): phosphatidylinositol 3-kinase regulatory subunit gamma isoform X1 [K02649]
  PIK3R1 (105524169): phosphatidylinositol 3-kinase regulatory subunit alpha isoform X1 [K02649]
  PRKCA (105503488): protein kinase C alpha type [K02677; EC 2.7.11.13]
  HRAS (105503192): GTPase HRas isoform X1 [K02833]
  GSK3B (105510739): glycogen synthase kinase-3 beta isoform X1 [K03083; EC 2.7.11.26]
  TNF (105513728): tumor necrosis factor [K03156]
  TNFRSF1A (105518659): tumor necrosis factor receptor superfamily member 1A [K03158]
  CD40 (105502405): tumor necrosis factor receptor superfamily member 5 isoform X1 [K03160]
  CD40LG (105516531): CD40 ligand isoform X1 [K03161]
  TRAF2 (105522700): TNF receptor-associated factor 2 isoform X1 [K03173; EC 2.3.2.27]
  TRAF3 (105518439): TNF receptor-associated factor 3 isoform X1 [K03174]
  TRAF6 (105510802): TNF receptor-associated factor 6 [K03175; EC 2.3.2.27]
  EIF2S1 (105517246): eukaryotic translation initiation factor 2 subunit 1 [K03237]
  HSPA8 (105501155): heat shock cognate 71 kDa protein isoform X1 [K03283]
  HSPA1A (105513758): heat shock 70 kDa protein 1A/1B isoform X1 [K03283]
  HSPA1L (105513759): heat shock 70 kDa protein 1-like [K03283]
  HSPA6 (105519603): LOW QUALITY PROTEIN: heat shock 70 kDa protein 6 [K03283]
  HSPD1 (105517479): 60 kDa heat shock protein, mitochondrial [K04077; EC 5.6.1.7]
  105515285: LOW QUALITY PROTEIN: heat shock protein HSP 90-alpha-like [K04079]
  HSP90AA1 (105518443): heat shock protein HSP 90-alpha [K04079]
  HSP90AB1 (105524884): heat shock protein HSP 90-beta isoform X1 [K04079]
  PPP3CB (105501948): serine/threonine-protein phosphatase 2B catalytic subunit beta isoform isoform X1 [K04348; EC 3.1.3.16]
  PPP3CC (105510183): serine/threonine-protein phosphatase 2B catalytic subunit gamma isoform isoform X1 [K04348; EC 3.1.3.16]
  PPP3CA (105512672): serine/threonine-protein phosphatase 2B catalytic subunit alpha isoform isoform X1 [K04348; EC 3.1.3.16]
  RAP1A (105505360): ras-related protein Rap-1A isoform X1 [K04353]
  MAPK3 (105505634): mitogen-activated protein kinase 3 isoform X1 [K04371; EC 2.7.11.24]
  MAPK1 (105515489): mitogen-activated protein kinase 1 [K04371; EC 2.7.11.24]
  ATF4 (105527761): cyclic AMP-dependent transcription factor ATF-4 isoform X1 [K04374]
  FOS (105517139): proto-oncogene c-Fos isoform X1 [K04379]
  FASLG (105526354): tumor necrosis factor ligand superfamily member 6 isoform X1 [K04389]
  FAS (105515921): tumor necrosis factor receptor superfamily member 6 isoform X1 [K04390]
  CD14 (105510062): monocyte differentiation antigen CD14 isoform X1 [K04391]
  RAC1 (105506322): ras-related C3 botulinum toxin substrate 1 [K04392]
  105514391: ras-related C3 botulinum toxin substrate 1-like [K04392]
  CDC42 (105505977): cell division control protein 42 homolog isoform X1 [K04393]
  CASP6 (105514412): caspase-6 isoform X1 [K04396; EC 3.4.22.59]
  CASP7 (105501792): caspase-7 isoform X1 [K04397; EC 3.4.22.60]
  CASP8 (105517408): caspase-8 isoform X1 [K04398; EC 3.4.22.61]
  CASP9 (105510236): caspase-9 isoform X1 [K04399; EC 3.4.22.62]
  TAB1 (105527764): TGF-beta-activated kinase 1 and MAP3K7-binding protein 1 isoform X1 [K04403]
  TAB2 (105515555): TGF-beta-activated kinase 1 and MAP3K7-binding protein 2 [K04404]
  MAP3K5 (105526172): mitogen-activated protein kinase kinase kinase 5 [K04426; EC 2.7.11.25]
  MAP3K7 (105511739): mitogen-activated protein kinase kinase kinase 7 isoform X1 [K04427; EC 2.7.11.25]
  MAP2K4 (105505414): dual specificity mitogen-activated protein kinase kinase 4 isoform X1 [K04430; EC 2.7.12.2]
  MAP2K7 (105512966): dual specificity mitogen-activated protein kinase kinase 7 [K04431; EC 2.7.12.2]
  MAP2K3 (105526517): dual specificity mitogen-activated protein kinase kinase 3 isoform X1 [K04432; EC 2.7.12.2]
  MAP2K6 (105505905): dual specificity mitogen-activated protein kinase kinase 6 [K04433; EC 2.7.12.2]
  MAPK8 (105517705): mitogen-activated protein kinase 8 [K04440; EC 2.7.11.24]
  MAPK10 (105518701): mitogen-activated protein kinase 10 isoform X1 [K04440; EC 2.7.11.24]
  MAPK9 (105519528): mitogen-activated protein kinase 9 isoform X1 [K04440; EC 2.7.11.24]
  MAPK11 (105511987): mitogen-activated protein kinase 11 [K04441; EC 2.7.11.24]
  MAPK12 (105512012): mitogen-activated protein kinase 12 [K04441; EC 2.7.11.24]
  MAPK14 (105514175): mitogen-activated protein kinase 14 isoform X1 [K04441; EC 2.7.11.24]
  MAPK13 (105514260): mitogen-activated protein kinase 13 [K04441; EC 2.7.11.24]
  NFATC1 (105506313): nuclear factor of activated T-cells, cytoplasmic 1 [K04446]
  JAK2 (105508462): tyrosine-protein kinase JAK2 isoform X1 [K04447; EC 2.7.10.2]
  JUN (105511418): transcription factor AP-1 [K04448]
  TP53 (105523626): cellular tumor antigen p53 isoform X1 [K04451]
  DDIT3 (105500505): DNA damage-inducible transcript 3 protein isoform X1 [K04452]
  AKT1 (105518411): RAC-alpha serine/threonine-protein kinase isoform X1 [K04456; EC 2.7.11.1]
  AKT2 (105519178): RAC-beta serine/threonine-protein kinase [K04456; EC 2.7.11.1]
  AKT3 (105521497): RAC-gamma serine/threonine-protein kinase isoform X1 [K04456; EC 2.7.11.1]
  CHUK (105507149): inhibitor of nuclear factor kappa-B kinase subunit alpha [K04467; EC 2.7.11.10]
  RHOC (105505346): rho-related GTP-binding protein RhoC isoform X1 [K04513]
  RHOA (105509706): transforming protein RhoA isoform X1 [K04513]
  CAMK2G (105502029): calcium/calmodulin-dependent protein kinase type II subunit gamma [K04515; EC 2.7.11.17]
  CAMK2A (105504229): calcium/calmodulin-dependent protein kinase type II subunit alpha isoform X1 [K04515; EC 2.7.11.17]
  CAMK2B (105515058): calcium/calmodulin-dependent protein kinase type II subunit beta [K04515; EC 2.7.11.17]
  CAMK2D (105516259): calcium/calmodulin-dependent protein kinase type II subunit delta isoform X1 [K04515; EC 2.7.11.17]
  IL1B (105519632): interleukin-1 beta isoform X1 [K04519]
  SOD2 (105506738): superoxide dismutase [Mn], mitochondrial [K04564; EC 1.15.1.1]
  BCL2L1 (105524720): bcl-2-like protein 1 [K04570]
  STAT3 (105503009): signal transducer and activator of transcription 3 [K04692]
  TNFSF10 (105510995): tumor necrosis factor ligand superfamily member 10 isoform X1 [K04721]
  TNFRSF10A (105510193): tumor necrosis factor receptor superfamily member 10A [K04722]
  TNFRSF10B (105510195): tumor necrosis factor receptor superfamily member 10B isoform X1 [K04722]
  BID (105514348): BH3-interacting domain death agonist [K04726]
  MYD88 (105519819): myeloid differentiation primary response protein MyD88 isoform X1 [K04729]
  IRAK1 (105521650): interleukin-1 receptor-associated kinase 1 [K04730; EC 2.7.11.1]
  IRAK4 (105507588): interleukin-1 receptor-associated kinase 4 [K04733; EC 2.7.11.1]
  NFKBIA (105500419): NF-kappa-B inhibitor alpha [K04734]
  RELA (105512156): transcription factor p65 [K04735]
  ITPR1 (105508383): inositol 1,4,5-trisphosphate receptor type 1 [K04958]
  LBP (105502505): lipopolysaccharide-binding protein [K05399]
  LY96 (105508316): lymphocyte antigen 96 [K05400]
  TIRAP (105506482): toll-interleukin 1 receptor (TIR) domain-containing adaptor protein [K05403]
  IL6 (105513330): interleukin-6 isoform X1 [K05405]
  IL12A (105523976): interleukin-12 subunit alpha isoform X1 [K05406]
  CCL3L3 (105510875): C-C motif chemokine 3-like 1 [K05408]
  CCL3 (105518763): C-C motif chemokine 3 [K05408]
  105527368: TRIF-related adaptor molecule [K05409]
  TBK1 (105502730): serine/threonine-protein kinase TBK1 [K05410; EC 2.7.11.10]
  IRF3 (105514764): interferon regulatory factor 3 isoform X1 [K05411]
  105503436: interferon alpha-1/13 [K05414]
  IFNA8 (105503438): interferon alpha-8 [K05414]
  IFNA2 (105503439): interferon alpha-2 [K05414]
  105503440: interferon alpha-1/13-like [K05414]
  105503441: interferon alpha-1/13-like [K05414]
  105503442: interferon alpha-6 [K05414]
  IFNA14 (105503444): interferon alpha-14 [K05414]
  105503445: interferon alpha-4 [K05414]
  105503446: interferon alpha-4-like [K05414]
  105503447: interferon alpha-17-like [K05414]
  105503449: interferon alpha-10 [K05414]
  IFNB1 (105503452): interferon beta [K05415]
  IL12B (105515783): interleukin-12 subunit beta [K05425]
  IL18 (105501023): interleukin 18 [K05482]
  NFE2L2 (105513175): nuclear factor erythroid 2-related factor 2 [K05638]
  ABCA1 (105516145): ATP-binding cassette, subfamily A (ABC1), member 1 [K05641]
  ABCG1 (105520380): ATP-binding cassette, subfamily G (WHITE), member 1 [K05679]
  SRC (105502517): proto-oncogene tyrosine-protein kinase Src [K05704; EC 2.7.10.2]
  PTK2 (105509031): focal adhesion kinase 1 [K05725; EC 2.7.10.2]
  VAV2 (105504134): guanine nucleotide exchange factor VAV [K05730]
  VAV3 (105506919): guanine nucleotide exchange factor VAV [K05730]
  VAV1 (105512960): guanine nucleotide exchange factor VAV [K05730]
  TICAM1 (105512851): TIR domain-containing adapter molecule 1 [K05842]
  LYN (105508677): tyrosine-protein kinase Lyn isoform X1 [K05854; EC 2.7.10.2]
  PLCB2 (105505028): 1-phosphatidylinositol 4,5-bisphosphate phosphodiesterase beta-2 [K05858; EC 3.1.4.11]
  PLCB1 (105510999): 1-phosphatidylinositol 4,5-bisphosphate phosphodiesterase beta-1 [K05858; EC 3.1.4.11]
  PLCB3 (105512214): 1-phosphatidylinositol 4,5-bisphosphate phosphodiesterase beta-3 [K05858; EC 3.1.4.11]
  PLCB4 (105516588): 1-phosphatidylinositol 4,5-bisphosphate phosphodiesterase beta-4 isoform X1 [K05858; EC 3.1.4.11]
  CD36 (105501679): platelet glycoprotein 4 isoform X1 [K06259]
  PPP3R2 (105518142): calcineurin subunit B type 2 [K06268]
  PDPK1 (105501470): LOW QUALITY PROTEIN: 3-phosphoinositide-dependent protein kinase 1 [K06276; EC 2.7.11.1]
  ICAM1 (105520876): intercellular adhesion molecule 1 [K06490]
  SELE (105526317): E-selectin [K06494]
  SELP (105526315): P-selectin isoform X1 [K06496]
  VCAM1 (105506900): vascular cell adhesion protein 1 isoform X1 [K06527]
  IKBKB (105525125): inhibitor of nuclear factor kappa-B kinase subunit beta isoform X1 [K07209; EC 2.7.11.10]
  IKBKG (105527033): NF-kappa-B essential modulator [K07210]
  IKBKE (105509453): inhibitor of nuclear factor kappa-B kinase subunit epsilon [K07211; EC 2.7.11.10]
  CYP1A1 (105505165): cytochrome P450 1A1 [K07408; EC 1.14.14.1]
  CYP2J2 (105511111): cytochrome P450 2J2 [K07418; EC 1.14.14.1, 1.14.14.73, 1.14.14.74, 1.14.14.75]
  KRAS (105515217): GTPase KRas isoform X1 [K07827]
  105504520: GTPase NRas [K07828]
  NRAS (105505387): GTPase NRas [K07828]
  RAP1B (105502654): ras-related protein Rap-1b isoform X1 [K07836]
  NOX1 (105520704): NADPH oxidase 1 [K08008]
  105501882: cytochrome b-245 light chain isoform X1 [K08009]
  NCF2 (105506172): neutrophil cytosol factor 2 [K08010]
  NCF1 (105525055): neutrophil cytosol factor 1 [K08011]
  NCF4 (105527817): neutrophil cytosol factor 4 [K08012]
  RXRA (105503967): retinoic acid receptor RXR-alpha isoform X1 [K08524]
  RXRB (105514236): retinoic acid receptor RXR-beta isoform X1 [K08525]
  RXRG (105505513): retinoic acid receptor RXR-gamma isoform X1 [K08526]
  PPARG (105519098): peroxisome proliferator-activated receptor gamma [K08530]
  105509147: cytochrome c-like [K08738]
  105509351: cytochrome c [K08738]
  105516629: cytochrome c-like [K08738]
  105521896: cytochrome c-like [K08738]
  APOA1 (105501068): apolipoprotein A-I [K08757]
  APOA4 (105501065): apolipoprotein A-IV [K08760]
  OLR1 (105519351): oxidized low-density lipoprotein receptor 1 isoform X1 [K08763]
  ERN1 (105515989): serine/threonine-protein kinase/endoribonuclease IRE1 [K08852; EC 2.7.11.1, 3.1.26.-]
  EIF2AK3 (105519668): eukaryotic translation initiation factor 2-alpha kinase 3 [K08860; EC 2.7.11.1]
  XBP1 (105506618): LOW QUALITY PROTEIN: X-box-binding protein 1 [K09027]
  ATF6 (105519596): cyclic AMP-dependent transcription factor ATF-6 alpha [K09054]
  POU2F3 (105501135): POU domain, class 2, transcription factor 3 isoform X1 [K09364]
  POU2F1 (105505535): POU domain, class 2, transcription factor 1 isoform X1 [K09364]
  POU2F2 (105507856): POU domain, class 2, transcription factor 2 isoform X1 [K09364]
  IRF7 (105503197): interferon regulatory factor 7 isoform X1 [K09447]
  HSP90B1 (105506873): endoplasmin [K09487]
  105510280: LOW QUALITY PROTEIN: putative endoplasmin-like protein [K09487]
  HSPA4 (105518206): heat shock 70kDa protein 4 [K09489]
  HSPA5 (105504097): 78 kDa glucose-regulated protein [K09490; EC 5.6.1.10]
  CXCL8 (105501285): interleukin-8 [K10030]
  105524473: toll-like receptor 2 [K10159]
  TLR4 (105517525): toll-like receptor 4 isoform X1 [K10160]
  TLR6 (105516786): toll-like receptor 6 [K10169]
  MIB2 (105503947): E3 ubiquitin-protein ligase MIB2 [K10645; EC 2.3.2.27]
  MIB1 (105523042): E3 ubiquitin-protein ligase MIB1 [K10645; EC 2.3.2.27]
  ERO1A (105525975): ERO1-like protein alpha [K10950; EC 1.8.4.-]
  ARHGEF1 (105507862): rho guanine nucleotide exchange factor 1 [K12330]
  LDLR (105520939): low-density lipoprotein receptor [K12473]
  CCL5 (105518754): C-C motif chemokine 5 [K12499]
  TANK (105515321): TRAF family member-associated NF-kappa-B activator [K12650]
  PYCARD (105505708): apoptosis-associated speck-like protein containing a CARD [K12799]
  NLRP3 (105521525): NACHT, LRR and PYD domains-containing protein 3 isoform X1 [K12800]
  NOS3 (105511327): nitric oxide synthase, endothelial isoform X1 [K13242; EC 1.14.13.39]
  APOB (105517907): apolipoprotein B-100 [K14462]
  CCL2 (105508744): C-C motif chemokine 2 [K14624]
  NFATC2 (105518380): nuclear factor of activated T-cells, cytoplasmic 2 [K17332]
  NFATC3 (105504622): nuclear factor of activated T-cells, cytoplasmic 3 [K17333]
  ROCK2 (105525318): rho-associated protein kinase 2 isoform X1 [K17388; EC 2.7.11.39]
  CYP2B6 (105507826): cytochrome P450 family 2 subfamily B6 [K17709; EC 1.14.14.-]
  105504518: cytochrome P450 2C20-like [K17718; EC 1.14.14.1]
  105527573: cytochrome P450 2C20 isoform X1 [K17718; EC 1.14.14.1]
  CYP2C19B (105501587): cytochrome P450 2C9 isoform X1 [K17719; EC 1.14.14.51, 1.14.14.52, 1.14.14.53, 1.14.14.-]
  CYP2C19A (105504516): cytochrome P450 2C9-like isoform X1 [K17719; EC 1.14.14.51, 1.14.14.52, 1.14.14.53, 1.14.14.-]
  105504517: cytochrome P450 2C9-like [K17719; EC 1.14.14.51, 1.14.14.52, 1.14.14.53, 1.14.14.-]
  AGER (105513780): advanced glycosylation end product-specific receptor isoform X1 [K19722]
  VLDLR (105508500): very low-density lipoprotein receptor [K20053]
  CYBB (105511774): cytochrome b-245 heavy chain isoform X1 [K21421; EC 1.-.-.-]
  HSPA2 (105517278): heat shock-related 70 kDa protein 2 isoform X1 [K26598]

The pathway described above: Lipid and atherosclerosis - Colobus angolensis palliatus (Angola colobus)
KEGG pathway cang05417
Class: Human Diseases > Cardiovascular disease
